Organism: Polytolypa hystricis UAMH7299. Proteins placed by automatic annotation (unreviewed entries).

Sub-pathway: 4-aminobenzoate from chorismate
Step 1 of 2: aminodeoxychorismate synthase (EC 2.6.1.85). Genes: AJ80_08602 (A0A2B7X4W5)
  chorismate + L-glutamine = 4-amino-4-deoxychorismate + L-glutamate [RHEA:11672]

Sub-pathway: 7,8-dihydrofolate from 2-amino-4-hydroxy-6-hydroxymethyl-7,8-dihydropteridine diphosphate and 4-aminobenzoate
Step 1 of 2: dihydropteroate synthase (EC 2.5.1.15); 2-amino-4-hydroxy-6-hydroxymethyldihydropteridine diphosphokinase (EC 2.7.6.3); dihydroneopterin aldolase (EC 4.1.2.25). Genes: AJ80_04351 (A0A2B7YCR4)
  (7,8-dihydropterin-6-yl)methyl diphosphate + 4-aminobenzoate = 7,8-dihydropteroate + diphosphate [RHEA:19949]
  6-hydroxymethyl-7,8-dihydropterin + ATP = (7,8-dihydropterin-6-yl)methyl diphosphate + AMP + H(+) [RHEA:11412]
  7,8-dihydroneopterin = 6-hydroxymethyl-7,8-dihydropterin + glycolaldehyde [RHEA:10540]

Not placed at a step:
Other members. Genes: AJ80_09267 (A0A2B7WTI6)

Pathway: tetrahydrofolate biosynthesis (cofactor biosynthesis) in Polytolypa hystricis UAMH7299.
